S-adenosyl-L-methionine biosynthesis in Ancylomarina euxina

Class: Amino-acid biosynthesis. Proteins placed by automatic annotation (unreviewed entries).

Sub-pathway: S-adenosyl-L-methionine from L-methionine
Step 1 of 1: methionine adenosyltransferase (EC 2.5.1.6). Genes: metK (DWB61_11625, A0A425XZE6)
  L-methionine + ATP + H2O = S-adenosyl-L-methionine + phosphate + diphosphate [RHEA:21080]
